# PABPC1L
Organism: Homo sapiens
Evidence: text mining, prediction, high-throughput screens or automatic expansion of pathway diagrams; not curated as such by hand
Identifier: Q4VXU2
Protein name: Polyadenylate-binding protein 1-like

Text-mined or predicted regulation:
1. Transcription factors without a cited paper, each regulates transcription of PABPC1L: CEBPA, CTCF, EGR1, ETS1, GATA3, PRDM14, TFAP2C [PAZAR, DoRothEA confidence D]